Gut microbiome atlas model msp_1433: Exchange and demand reactions
Organism: unclassified Ruminococcaceae (metagenomic species pangenome msp_1433)
112 reactions.

Boundary reactions, boundary, both ways: Cl-; Cu2+; Mg; Ca2+; H2O; H2; Fe2+; fe3; L-Alanine; L-Arginine; L-Asparagine; L-Aspartate; L-Cysteine; L-Glutamate; L-Glutamine; L-Histidine; L-Isoleucine; L-Leucine; L-Lysine; L-Methionine; L-Phenylalanine; L-Threonine; L-Tryptophan; L-Tyrosine; L-Valine; Glycine; L-Proline; Mn2+; Co2+; Folate; H+; Zn2+; L-Serine.
Boundary reactions, boundary, closed by default: Sulfate; NH3; O2; H2S; Amylotriose; BIOT; Cytidine; Cytosine; D-Alanine; Deoxyguanosine; Deoxyuridine; Glycerol; GSH; Guanine; Homocysteine; L-Inositol; Ornithine; PPi; XAN; 5'-Deoxyadenosine; BET; Calomide; Cbl; Citrate; Cys-Gly; Glycolaldehyde; Maltohexaose; PM; Putrescine; Spermidine; Taurine; Thiamin; Adenine; Nicotinamide; D-Glutamate; Siroheme; Menaquinone 7; 2-Demethylmenaquinone 8; Menaquinone 8; Ubiquinone-8; Neu5Ac; Nicotinamide ribonucleotide; L-Fucose; Amylose; H2O2; Sulfite.
Boundary reactions, boundary, leaves the system: Biomass; D-Lactate; Ethanol; Formate; L-Lactate; CO2; Acetate; Succinate; Acetaldehyde; Choline; Acetoacetate; Fumarate; Isovaleric acid.
Boundary reactions, boundary, enters the system: Phosphate; D-Glucose; Adenosine; AMP; Deoxycytidine; D-Ribose; Heme; HYXN; Inosine; Maltose; Niacin; Pyridoxal; Riboflavin; Sucrose; Thymidine; Uracil; Uridine; PAN; D-Fructose; Starch.